Chromatin organisation > nucleosome remodeling > ISWI chromatin remodeling complexes > ISWI-CDM complex
Hordeum vulgare, MapMan bin assignment (PLAZA 5.0)

Identifier: 12.4.2.2
Parent bin: Chromatin organisation > nucleosome remodeling > ISWI chromatin remodeling complexes
Child terms with annotated genes: Chromatin organisation > nucleosome remodeling > ISWI chromatin remodeling complexes > ISWI-CDM complex > component DDP (3); Chromatin organisation > nucleosome remodeling > ISWI chromatin remodeling complexes > ISWI-CDM complex > component MSI3 (1)

Chromatin organisation > nucleosome remodeling > ISWI chromatin remodeling complexes > ISWI-CDM complex > component DDP (3):
Horvu_MOREX_2H01G148400, Horvu_MOREX_4H01G169300, Horvu_MOREX_5H01G224700

Chromatin organisation > nucleosome remodeling > ISWI chromatin remodeling complexes > ISWI-CDM complex > component MSI3 (1):
- Horvu_MOREX_5H01G495500
